Cytokinins 7-N-glucoside biosynthesis

Organism: Triticum timopheevii subsp. timopheevii
Source: Plant Reactome R-TTI-1119292; GO: cytokinin biosynthetic process (GO:0009691)

Inferred computationally, by protein orthology, from the curated rice pathway; names of forms and residue numbers follow that pathway's proteins.

Part of: Hormone signaling, transport, and metabolism

Steps (the source gives no order):

Step 1. trans-zeatin+UDP-D-glucose->trans-zeatin-7-N-glucoside+UDP
Inputs: trans-zeatin + UDP-Glc
Outputs: trans-zeatin-7-N-glucoside + UDP
Takes place in: cytosol
Where:
  UDP-Glc = UDP-alpha-D-glucose(2-)

Step 2. dihydrozeatin+UDP-D-glucose->dihydrozeatin-7-N-dihydrozeatin+UDP
Inputs: dihydrozeatin + UDP-Glc
Outputs: dihydrozeatin-7-N-dihydrozeatin + UDP
Takes place in: cytosol

Step 3. isopentenyladenine+UDP-D-glucose->isopentenyladenine-7-N-glucoside+UDP
Inputs: isopentenyladenine + UDP-Glc
Outputs: isopentenyladenine-7-N-glucoside + UDP
Takes place in: cytosol
Where:
  isopentenyladenine = N(6)-dimethylallyladenine

Step 4. benzyladenine+UDP-D-glucose->benzyladenine-7-N-glucoside+UDP
Inputs: benzyladenine + UDP-Glc
Outputs: benzyladenine-7-N-glucoside + UDP
Takes place in: cytosol
Where:
  benzyladenine = N-benzyladenine

Step 5. kinetin+UDP-D-glucose->kinetin-7-N-glucoside+UDP
Inputs: kinetin + UDP-Glc
Outputs: kinetin-7-N-glucoside + UDP
Takes place in: cytosol

Step 6. cis-zeatin+UDP-D-glucose->cis-zeatin-7-N-glucoside+UDP
Inputs: cis-zeatin + UDP-Glc
Outputs: cis-zeatin-7-N-glucoside + UDP
Takes place in: cytosol
Catalysed by: UDP glucosyltransferase, hexosyltransferase activity (EC 2.4.1)
Where:
  UDP glucosyltransferase = any of Homologues of cytokinin-N-glucosyltransferase (LOC_OS07G13800.1), Homologues of cytokinin-N-glucosyltransferase 1 (LOC_OS03G60960.1), Homologues of UDP-glucoronosyl and UDP-glucosyl transferase domain containing protein (LOC_OS07G13770.1), Homologues of flavonol-3-O-glycoside-7-O-glucosyltransferase 1 (LOC_OS01G08090.1)
  Homologues of cytokinin-N-glucosyltransferase (LOC_OS07G13800.1) = any of Tritim_EIv0.3_0793000, Tritim_EIv0.3_0660150
  Homologues of cytokinin-N-glucosyltransferase 1 (LOC_OS03G60960.1) = any of Tritim_EIv0.3_1147680, Tritim_EIv0.3_1017500
  Homologues of UDP-glucoronosyl and UDP-glucosyl transferase domain containing protein (LOC_OS07G13770.1) = any of Tritim_EIv0.3_1614880, Tritim_EIv0.3_1474820, Tritim_EIv0.3_0697960, Tritim_EIv0.3_0836930
  Homologues of flavonol-3-O-glycoside-7-O-glucosyltransferase 1 (LOC_OS01G08090.1) = any of Tritim_EIv0.3_0479780, Tritim_EIv0.3_0479790, Tritim_EIv0.3_0584200, Tritim_EIv0.3_0479830, Tritim_EIv0.3_0584220, Tritim_EIv0.3_0584330, Tritim_EIv0.3_0584210, Tritim_EIv0.3_0584290, Tritim_EIv0.3_0584300, Tritim_EIv0.3_0479700, Tritim_EIv0.3_0584250, Tritim_EIv0.3_0584170, Tritim_EIv0.3_0479630, Tritim_EIv0.3_0479610, Tritim_EIv0.3_0584260

Step 7. trans-zeatin-O-glucoside+UDP-D-glucose->trans-zeatin-O-glucoside-7-N-glucoside+UDP
Inputs: trans-zeatin-O-glucoside + UDP-Glc
Outputs: trans-zeatin-O-glucoside-7-N-glucoside + UDP
Takes place in: cytosol

Genes (23): Tritim_EIv0.3_0479610, Tritim_EIv0.3_0479630, Tritim_EIv0.3_0479700, Tritim_EIv0.3_0479780, Tritim_EIv0.3_0479790, Tritim_EIv0.3_0479830, Tritim_EIv0.3_0584170, Tritim_EIv0.3_0584200, Tritim_EIv0.3_0584210, Tritim_EIv0.3_0584220, Tritim_EIv0.3_0584250, Tritim_EIv0.3_0584260, Tritim_EIv0.3_0584290, Tritim_EIv0.3_0584300, Tritim_EIv0.3_0584330, Tritim_EIv0.3_0660150, Tritim_EIv0.3_0697960, Tritim_EIv0.3_0793000, Tritim_EIv0.3_0836930, Tritim_EIv0.3_1017500, Tritim_EIv0.3_1147680, Tritim_EIv0.3_1474820, Tritim_EIv0.3_1614880